Organism: Mesorhizobium waimense. Proteins placed by automatic annotation (unreviewed entries).

Member: UDP-N-acetylglucosamine diphosphorylase (EC 2.7.7.23); glucosamine-1-phosphate N-acetyltransferase (EC 2.3.1.157). Genes: glmU (D3227_27085, A0A3A5KAT4)
  N-acetyl-alpha-D-glucosamine 1-phosphate + UTP + H(+) = UDP-N-acetyl-alpha-D-glucosamine + diphosphate [RHEA:13509]
  alpha-D-glucosamine 1-phosphate + acetyl-CoA = N-acetyl-alpha-D-glucosamine 1-phosphate + CoA + H(+) [RHEA:13725]
Member: UDP-3-O-(3-hydroxymyristoyl)glucosamine N-acyltransferase (EC 2.3.1.191). Genes: lpxD (D3227_20895, A0A3A5KJX5)
  a UDP-3-O-[(3R)-3-hydroxyacyl]-alpha-D-glucosamine + a (3R)-hydroxyacyl-[ACP] = a UDP-2-N,3-O-bis[(3R)-3-hydroxyacyl]-alpha-D-glucosamine + holo-[ACP] + H(+) [RHEA:53836]

Pathway: LPS lipid A biosynthesis (bacterial outer membrane biogenesis) in Mesorhizobium waimense.
